Bacteriochlorophyll biosynthesis in Roseofilum reptotaenium AO1-A

Class: Porphyrin-containing compound metabolism. Proteins placed by automatic annotation (unreviewed entries).

Member: ferredoxin:protochlorophyllide reductase (ATP-dependent) (EC 1.3.7.7). Genes: chlB (BI308_01365, A0A1L9QX44)
  chlorophyllide a + oxidized 2[4Fe-4S]-[ferredoxin] + 2 ADP + 2 phosphate = protochlorophyllide a + reduced 2[4Fe-4S]-[ferredoxin] + 2 ATP + 2 H2O [RHEA:28202]
